Lipopolysaccharide biosynthesis in Terrilactibacillus tamarindi

Class: Bacterial outer membrane biogenesis. Proteins placed by automatic annotation (unreviewed entries).

Member: 3-deoxy-8-phosphooctulonate synthase (EC 2.5.1.55). Genes: kdsA (GMB86_05785, A0A6N8CN35)
  D-arabinose 5-phosphate + phosphoenolpyruvate + H2O = 3-deoxy-alpha-D-manno-2-octulosonate-8-phosphate + phosphate [RHEA:14053]
